Mureine biosynthesis in Miltoncostaea marina SCSIO 60955

Genome GCF_018141525.1 (Actinomycetota); 10 of 11 orthologous groups present.

- MurA, UDP-N-acetylglucosamine enolpyruvyl transferase (COG0766; EC 2.5.1.7): ITJ85_RS09430 (WP_217912849.1, 428 aa)
  phosphoenolpyruvate + UDP-N-acetyl-alpha-D-glucosamine = UDP-N-acetyl-3-O-(1-carboxyvinyl)-alpha-D-glucosamine + phosphate
- MurB, UDP-N-acetylmuramate dehydrogenase (COG0812; 1.3.1.98): ITJ85_RS10445 (WP_217913043.1, 306 aa)
  UDP-N-acetyl-alpha-D-muramate + NADP(+) = UDP-N-acetyl-3-O-(1-carboxyvinyl)-alpha-D-glucosamine + NADPH + H(+)
- MurC, UDP-N-acetylmuramate-alanine ligase (COG0773; EC 6.3.2.8): ITJ85_RS10450 (WP_217913044.1, 466 aa)
  UDP-N-acetyl-alpha-D-muramate + L-alanine + ATP = UDP-N-acetyl-alpha-D-muramoyl-L-alanine + ADP + phosphate + H(+)
- MurD, UDP-N-acetylmuramoylalanine-D-glutamate ligase (COG0771; EC 6.3.2.9): ITJ85_RS10465 (WP_217913047.1, 443 aa)
  UDP-N-acetyl-alpha-D-muramoyl-L-alanine + D-glutamate + ATP = UDP-N-acetyl-alpha-D-muramoyl-L-alanyl-D-glutamate + ADP + phosphate + H(+)
- MurE, UDP-N-acetylmuramyl tripeptide synthase (COG0769; EC 6.3.2.13): ITJ85_RS07880 (WP_217915807.1, 457 aa), ITJ85_RS10485 (WP_217913051.1, 494 aa)
  UDP-N-acetyl-alpha-D-muramoyl-L-alanyl-D-glutamate + meso-2,6-diaminopimelate + ATP = UDP-N-acetyl-alpha-D-muramoyl-L-alanyl-gamma-D-glutamyl-meso-2,6-diaminopimelate + ADP + phosphate + H(+)
- MurF, UDP-N-acetylmuramyl pentapeptide synthase (COG0770; EC 6.3.2.10): ITJ85_RS10480 (WP_217913050.1, 435 aa)
  UDP-N-acetyl-alpha-D-muramoyl-L-alanyl-gamma-D-glutamyl-L-lysine + D-alanyl-D-alanine + ATP = UDP-N-acetyl-alpha-D-muramoyl-L-alanyl-gamma-D-glutamyl-L-lysyl-D-alanyl-D-alanine + ADP + phosphate + H(+)
- Rfe, UDP-N-acetylmuramyl pentapeptide phosphotransferase/UDP-N-acetylglucosamine-1-phosphate transferase (COG0472; EC 2.7.8.13): ITJ85_RS05075 (WP_217915271.1, 376 aa), ITJ85_RS10475 (WP_217913049.1, 328 aa)
  UDP-N-acetyl-alpha-D-muramoyl-L-alanyl-gamma-D-glutamyl-L-lysyl-D-alanyl-D-alanine + di-trans,octa-cis-undecaprenyl phosphate = Mur2Ac(oyl-L-Ala-gamma-D-Glu-L-Lys-D-Ala-D-Ala)-di-trans,octa-cis-undecaprenyl diphosphate + UMP
- MurG, UDP-N-acetylglucosamine:LPS N-acetylglucosamine transferase (COG0707; EC 2.4.1.227): ITJ85_RS10455 (WP_217913045.1, 379 aa)
  Mur2Ac(oyl-L-Ala-gamma-D-Glu-L-Lys-D-Ala-D-Ala)-di-trans,octa-cis-undecaprenyl diphosphate + UDP-N-acetyl-alpha-D-glucosamine = beta-D-GlcNAc-(1->4)-Mur2Ac(oyl-L-Ala-gamma-D-Glu-L-Lys-D-Ala-D-Ala)-di-trans,octa-cis-undecaprenyl diphosphate + UDP + H(+)
- DdlA, D-alanine-D-alanine ligase (COG1181; EC 6.3.2.4): ITJ85_RS00835 (WP_281412211.1, 343 aa), ITJ85_RS09860 (WP_217912929.1, 597 aa), ITJ85_RS16155 (WP_217914135.1, 312 aa)
  2 D-alanine + ATP = D-alanyl-D-alanine + ADP + phosphate + H(+)
- Alr, Alanine racemase (COG0787; EC 5.1.1.1): ITJ85_RS12325 (WP_217913403.1, 371 aa)
  L-alanine = D-alanine
Not found in this genome: MurI (COG0796)
